Organism: Vibrio gigantis. Proteins placed by automatic annotation (unreviewed entries).

Sub-pathway: glycine from L-serine
Step 1 of 1: glycine hydroxymethyltransferase (EC 2.1.2.1). Genes: glyA (F4W18_12155, A0A5M9NY85), glyA (F4W18_05500, A0A5M9P5Y5)
  (6R)-5,10-methylene-5,6,7,8-tetrahydrofolate + glycine + H2O = (6S)-5,6,7,8-tetrahydrofolate + L-serine [RHEA:15481]

Pathway: glycine biosynthesis (amino-acid biosynthesis) in Vibrio gigantis.
